Mugineic acid biosynthesis

Organism: Gossypium raimondii
Source: Plant Reactome R-GRA-9025754

Inferred computationally, by protein orthology, from the curated rice pathway; names of forms and residue numbers follow that pathway's proteins.

Part of: Response to iron deficiency

Steps (the source gives no order; links and order are inferred where one step's product is used by another):

1. Synthesis of SAM
Inputs: L-Met + H2O + ATP
Outputs: PPi + AdoMet + Pi
Takes place in: cytosol
Enzyme or catalyst: Homologues of SAM Synthase, methionine adenosyltransferase activity (EC 2.5.1.6)
Where:
  L-Met = L-methionine zwitterion
  AdoMet = S-adenosyl-L-methionine zwitterion
  Homologues of SAM Synthase = any of LOC105764021, LOC105795115, LOC105802918, LOC105791487
Followed by: step 2

2. Synthesis of nicotianamine
Inputs: AdoMet
Outputs: 5'-methylthioadenosine + nicotianamine
Takes place in: cytosol
Enzyme or catalyst: Homologues of NAS2, nicotianamine synthase activity (EC 2.5.1.43)
Where:
  5'-methylthioadenosine = 5'-S-methyl-5'-thioadenosine
  nicotianamine = (S,S,S)-nicotianamine
  Homologues of NAS2 = any of LOC105761119, LOC105793510, LOC105767526, LOC105792468, LOC105781107

Participating genes (9): LOC105761119, LOC105764021, LOC105767526, LOC105781107, LOC105791487, LOC105792468, LOC105793510, LOC105795115, LOC105802918